Chorismate biosynthesis in Jimgerdemannia flammicorona

Class: Metabolic intermediate biosynthesis. Proteins placed by automatic annotation (unreviewed entries).

Sub-pathway: chorismate from D-erythrose 4-phosphate and phosphoenolpyruvate
Step 1 of 7: 3-deoxy-7-phosphoheptulonate synthase (EC 2.5.1.54). Genes: BC936DRAFT_137360 (A0A433CXI3), BC936DRAFT_147983 (A0A433D415), BC938DRAFT_480694 (A0A433QHY9), BC938DRAFT_478671 (A0A433QMI0)
  D-erythrose 4-phosphate + phosphoenolpyruvate + H2O = 7-phospho-2-dehydro-3-deoxy-D-arabino-heptonate + phosphate [RHEA:14717]
Step 6 of 7: 3-phosphoshikimate 1-carboxyvinyltransferase (EC 2.5.1.19); 3-dehydroquinate synthase (EC 4.2.3.4); 3-dehydroquinate dehydratase (EC 4.2.1.10); shikimate dehydrogenase (NADP(+)) (EC 1.1.1.25); shikimate kinase (EC 2.7.1.71). Genes: BC936DRAFT_139018 (A0A433BAT7), BC938DRAFT_471292 (A0A433Q8H2)
  3-phosphoshikimate + phosphoenolpyruvate = 5-O-(1-carboxyvinyl)-3-phosphoshikimate + phosphate [RHEA:21256]
  7-phospho-2-dehydro-3-deoxy-D-arabino-heptonate = 3-dehydroquinate + phosphate [RHEA:21968]
  3-dehydroquinate = 3-dehydroshikimate + H2O [RHEA:21096]
  shikimate + NADP(+) = 3-dehydroshikimate + NADPH + H(+) [RHEA:17737]
  shikimate + ATP = 3-phosphoshikimate + ADP + H(+) [RHEA:13121]
Step 7 of 7: chorismate synthase (EC 4.2.3.5). Genes: BC938DRAFT_483961 (A0A433QVM0)
  5-O-(1-carboxyvinyl)-3-phosphoshikimate = chorismate + phosphate [RHEA:21020]

Not placed at a step:
Other members. Genes: BC936DRAFT_145647 (A0A433DA69)
